GMP biosynthesis in Rhizobium chutanense

Class: Purine metabolism. Proteins placed by automatic annotation (unreviewed entries).

Sub-pathway: GMP from XMP (L-Gln route)
Step 1 of 1: GMP synthase (glutamine-hydrolyzing) (EC 6.3.5.2). Genes: guaA (CO666_12880, A0A2A6JD21)
  XMP + L-glutamine + ATP + H2O = GMP + L-glutamate + AMP + diphosphate + 2 H(+) [RHEA:11680]
